Vesicle trafficking > post-Golgi trafficking > vesicle tethering > RAB5-RAB7-dependent pathway > small GTPase (RAB5)
Utricularia gibba, MapMan bin assignment (PLAZA 5.0)

Identifier: 22.3.4.5.1
Parent bin: Vesicle trafficking > post-Golgi trafficking > vesicle tethering > RAB5-RAB7-dependent pathway

Genes assigned to this bin (3):
- unitig_32.g10732
- unitig_8.g4659
- unitig_0.g2637
